N-acetylneuraminate degradation in Criibacterium bergeronii

Class: Amino-sugar metabolism. Proteins placed by automatic annotation (unreviewed entries).

Sub-pathway: D-fructose 6-phosphate from N-acetylneuraminate
Step 3 of 5: N-acylglucosamine-6-phosphate 2-epimerase (EC 5.1.3.9). Genes: nanE (BBG48_003045, A0A371IMW4)
  an N-acyl-D-glucosamine 6-phosphate = an N-acyl-D-mannosamine 6-phosphate [RHEA:23932]
Step 5 of 5: glucosamine-6-phosphate deaminase (EC 3.5.99.6). Genes: nagB (BBG48_005135, A0A371ILF9)
  alpha-D-glucosamine 6-phosphate + H2O = beta-D-fructose 6-phosphate + NH4(+) [RHEA:12172]
